Riboflavin metabolism in Labilibacter aurantiacus HQYD1
Subsystem of EMBL GEMs Labilibacter aurantiacus HQYD1, a genome-scale metabolic model of Labilibacter aurantiacus HQYD1. It holds 3 reactions and 3 genes.
The model file names no subsystems; reactions are grouped by the subsystem or pathway that their identifiers have in BiGG, VMH, KEGG or MetaCyc, so a group may be only a fragment of its pathway.

- FMN + H2O → Phosphate + Riboflavin in the cytosol. ACP1 FMN (EC 3.1.3.2), encoded by WP_075601655.1.
- GTP + 3 H2O → Formate + 2 H+ + Diphosphate + 2 5 Diamino 6 hydroxy 4 5 phosphoribosylamino pyrimidine in the cytosol. GTP cyclohydrolase II, encoded by WP_075601792.1.
- H+ + H2O + 2 5 Diamino 6 hydroxy 4 5 phosphoribosylamino pyrimidine → 5-Amino-6-(5'-phosphoribosylamino)uracil + Ammonium in the cytosol. Diaminohydroxyphosphoribosylaminopyrimidine deaminase, encoded by WP_075603437.1.

Genes: WP_075601655.1, WP_075603437.1, WP_075601792.1